External stimuli response > gravity > sensing and signalling > ubiquitin protein ligase (WAV3)
Aquilegia oxysepala, MapMan bin assignment (PLAZA 5.0)

Identifier: 26.3.1.6
Parent bin: External stimuli response > gravity > sensing and signalling

Genes assigned to this bin (1):
- Aqoxy6G00622
